L-histidine degradation into L-glutamate in Massilia psychrophila

Class: Amino-acid degradation. Proteins placed by automatic annotation (unreviewed entries).

Sub-pathway: N-formimidoyl-L-glutamate from L-histidine
Step 1 of 3: histidine ammonia-lyase (EC 4.3.1.3). Genes: hutH (CR103_01150, A0A2G8T6S2)
  L-histidine = trans-urocanate + NH4(+) [RHEA:21232]
Step 2 of 3: urocanate hydratase (EC 4.2.1.49). Genes: hutU (CR103_01145, A0A2G8T6N2)
  4-imidazolone-5-propanoate = trans-urocanate + H2O [RHEA:13101]
Step 3 of 3: imidazolonepropionase (EC 3.5.2.7). Genes: hutI (CR103_01170, A0A2G8T6K1)
  4-imidazolone-5-propanoate + H2O = N-formimidoyl-L-glutamate [RHEA:23660]
